MapMan bin: Vesicle trafficking > Golgi-ER retrograde trafficking > protein cargo receptor activities > K/HDEL-signature cargo receptor (ERD2)
Species: Brassica rapa
Database: MapMan bin assignment (PLAZA 5.0)
Identifier: 22.2.2.4
Parent bin: Vesicle trafficking > Golgi-ER retrograde trafficking > protein cargo receptor activities

Genes assigned to this bin (4):
- BraA03t13529Z
- BraA07t28520Z
- BraA08t34468Z
- BraA09t39215Z
